Organism: Homo sapiens
Evidence: text mining, prediction, high-throughput screens or automatic expansion of pathway diagrams; not curated as such by hand

Text-mined or predicted regulation:
- DLX3 (Homeobox protein DLX-3) induces transcription of [this gene product] [ExTRI, GEREDB; PMID 16687405, 9874789]
- SMAD6 (SMAD family member 6) represses transcription of [this gene product] [GEREDB; PMID 16687405]
- Transcription factors without a cited paper, each regulates transcription of [this gene product]: CTCF, ESR1, FOXA1, GATA2, GATA3, HNF4A, PRDM14, SOX2, STAT1, TFAP2C [PAZAR, DoRothEA confidence D]; RELB [ReMap, DoRothEA confidence D]; SUZ12 [ENCODE-proximal]

Target: ESX1
Identifier: Q8N693
Protein name: Homeobox protein ESX1